# Thiamine metabolism - Pyrobaculum aerophilum
KEGG pathway pai00730
Organism: Pyrobaculum aerophilum (Prokaryotes > Archaea > Thermoproteota > Pyrobaculum)
The steps and any description are KEGG's general ones. This genome's genes are matched to them by orthology.
Class: Metabolism > Metabolism of cofactors and vitamins

Thiamine biosynthesis, archaea, AIR (+ NAD+) => TMP/TPP (module M00896, complete in this genome)
1. Glycine + NAD+ => ADP-5-ethyl-4-methylthiazole-2-carboxylate. NAD+ + Glycine + Hydrogen sulfide <=> Nicotinamide + ADP-5-ethyl-4-methylthiazole-2-carboxylate + 3 H2O (R12026, EC 2.4.2.59). Catalysed by sulfide-dependent adenosine diphosphate thiazole synthase: PAE0175.
2. ADP-5-ethyl-4-methylthiazole-2-carboxylate => 2-(2-Carboxy-4-methylthiazol-5-yl)ethyl phosphate. Reaction R10711. No gene is listed for this step.
3. New starting compound: Aminoimidazole ribotide => 4-Amino-2-methyl-5-(phosphooxymethyl)pyrimidine. Aminoimidazole ribotide + S-Adenosyl-L-methionine <=> 4-Amino-2-methyl-5-(phosphooxymethyl)pyrimidine + 5'-Deoxyadenosine + L-Methionine + Formate + CO (R03472, EC 4.1.99.17). Catalysed by phosphomethylpyrimidine synthase: PAE0333.
4. 4-Amino-2-methyl-5-(phosphooxymethyl)pyrimidine => 4-Amino-5-hydroxymethyl-2-methylpyrimidine diphosphate. ATP + 4-Amino-2-methyl-5-(phosphooxymethyl)pyrimidine <=> ADP + 4-Amino-5-hydroxymethyl-2-methylpyrimidine diphosphate (R04509, EC 2.7.4.7). Catalysed by hydroxymethylpyrimidine kinase / phosphomethylpyrimidine kinase / thiamine-phosphate diphosphorylase: PAE2535.
5. 4-Amino-5-hydroxymethyl-2-methylpyrimidine diphosphate + 2-(2-Carboxy-4-methylthiazol-5-yl)ethyl phosphate => Thiamin monophosphate. 4-Amino-5-hydroxymethyl-2-methylpyrimidine diphosphate + 2-(2-Carboxy-4-methylthiazol-5-yl)ethyl phosphate <=> Thiamin monophosphate + Diphosphate + CO2 (R10712, EC 2.5.1.3). Catalysed by hydroxymethylpyrimidine kinase / phosphomethylpyrimidine kinase / thiamine-phosphate diphosphorylase: PAE2535.
6. Thiamin monophosphate => Thiamin diphosphate. ATP + Thiamin monophosphate <=> ADP + Thiamin diphosphate (R00617, EC 2.7.4.16). Catalysed by thiamine-monophosphate kinase: PAE1022, PAE1024.

Thiamine salvage pathway, HMP/HET => TMP (module M00899, partly present)
1. 5-(2-Hydroxyethyl)-4-methylthiazole => 4-Methyl-5-(2-phosphooxyethyl)thiazole. Reaction R04448. No gene is listed for this step.
2. New starting compound: 4-Amino-5-hydroxymethyl-2-methylpyrimidine => 4-Amino-2-methyl-5-(phosphooxymethyl)pyrimidine. ATP + 4-Amino-5-hydroxymethyl-2-methylpyrimidine <=> ADP + 4-Amino-2-methyl-5-(phosphooxymethyl)pyrimidine (R03471, EC 2.7.1.49). Catalysed by hydroxymethylpyrimidine kinase / phosphomethylpyrimidine kinase / thiamine-phosphate diphosphorylase: PAE2535.
3. 4-Amino-2-methyl-5-(phosphooxymethyl)pyrimidine => 4-Amino-5-hydroxymethyl-2-methylpyrimidine diphosphate. Reaction R04509 (PAE2535), as in step 4 of module M00896.
4. 4-Amino-5-hydroxymethyl-2-methylpyrimidine diphosphate + 4-Methyl-5-(2-phosphooxyethyl)thiazole => Thiamin monophosphate. 4-Amino-5-hydroxymethyl-2-methylpyrimidine diphosphate + 4-Methyl-5-(2-phosphooxyethyl)thiazole <=> Diphosphate + Thiamin monophosphate (R03223, EC 2.5.1.3). Catalysed by hydroxymethylpyrimidine kinase / phosphomethylpyrimidine kinase / thiamine-phosphate diphosphorylase: PAE2535.

Further reactions
- Adenylyl-[sulfur-carrier protein] => Thiocarboxy-[sulfur-carrier protein]. [Enzyme]-S-sulfanylcysteine + Adenylyl-[sulfur-carrier protein] + Reduced acceptor <=> AMP + Thiocarboxy-[sulfur-carrier protein] + [Enzyme]-cysteine + Acceptor (R07461, EC 2.8.1.4). Catalysed by tRNA uracil 4-sulfurtransferase: PAE3421.
- Thiamin diphosphate => Thiamin monophosphate. Thiamin diphosphate + H2O <=> Thiamin monophosphate + Orthophosphate (R00615, EC 3.6.1.15). Catalysed by nucleoside-triphosphatase: PAE3292.
- Thiamin diphosphate => Thiamin triphosphate. Thiamin diphosphate + ADP <=> Thiamin triphosphate + AMP (R11319, EC 2.7.4.3). Catalysed by adenylate kinase: PAE1681, PAE2951.
- Thiamine => 4-Amino-5-hydroxymethyl-2-methylpyrimidine + 5-(2-Hydroxyethyl)-4-methylthiazole. Thiamine + H2O <=> 4-Amino-5-hydroxymethyl-2-methylpyrimidine + 5-(2-Hydroxyethyl)-4-methylthiazole + H+ (R02133, EC 3.5.99.2). Catalysed by thiaminase (transcriptional activator TenA): PAE0170.
- 4-Amino-5-aminomethyl-2-methylpyrimidine => 4-Amino-5-hydroxymethyl-2-methylpyrimidine. 4-Amino-5-aminomethyl-2-methylpyrimidine + H2O <=> 4-Amino-5-hydroxymethyl-2-methylpyrimidine + Ammonia (R09993, EC 3.5.99.2). Catalysed by thiaminase (transcriptional activator TenA): PAE0170.

Modules complete in this genome
- Thiamine biosynthesis, archaea, AIR (+ NAD+) => TMP/TPP (M00896)
